Lipoic acid metabolism - Malassezia japonica
KEGG pathway mjp00785
Organism: Malassezia japonica (Eukaryotes > Fungi > Basidiomycetes > Malasseziomycetes)
Projected from a reference pathway through KEGG orthologs, so not all of it need apply to this organism.
Only part of this genome's gene assignments is listed here.
Class: Metabolism > Metabolism of cofactors and vitamins

Reactions:
* [Protein]-S8-aminomethyldihydrolipoyllysine + Tetrahydrofolate <=> Dihydrolipoylprotein + 5,10-Methylenetetrahydrofolate + Ammonia (R04125, EC 2.1.2.10). Catalysed by glycine cleavage system T protein (aminomethyltransferase): GCV1 (85227256).
